A KEGG organism pathway
Organism: Bacillus albus (Prokaryotes > Bacteria > Bacilli > Bacillus)
Projected from a reference pathway through KEGG orthologs, so not all of it need apply to this organism.

Reactions:
L-Aspartate => L-Asparagine. ATP + L-Aspartate + Ammonia <=> AMP + Diphosphate + L-Asparagine (R00483, EC 6.3.1.1). Catalysed by aspartate--ammonia ligase: asnA (QRY64_11180).
L-Asparagine => L-Aspartate. L-Asparagine + H2O <=> L-Aspartate + Ammonia (R00485, EC 3.5.1.1). Catalysed by L-asparaginase: ansA (QRY64_09890), ansA (QRY64_17755).
Glycine <=> L-Serine. 5,10-Methylenetetrahydrofolate + Glycine + H2O <=> Tetrahydrofolate + L-Serine (R00945, EC 2.1.2.1). Catalysed by glycine hydroxymethyltransferase: glyA (QRY64_29355).

Name of this pathway: Cyanoamino acid metabolism - Bacillus albus
KEGG pathway balu00460
Class: Metabolism > Metabolism of other amino acids
